Organism: Musa acuminata
Source: MapMan bin assignment (PLAZA 5.0)

Component (4):
Ma03_g29370, Ma04_g29130, Ma05_g02940, Ma07_g02730

Component (8):
Ma01_g15120 Ma03_g21120 Ma05_g16230 Ma06_g04000 Ma06_g10190 Ma06_g11510 Ma08_g18200 Ma10_g19480

MapMan bin: Vesicle trafficking > ER export trafficking > protein cargo receptor activities > P24 GPI-anchor protein cargo receptor complex
Identifier: 22.1.2.1
Parent bin: Vesicle trafficking > ER export trafficking > protein cargo receptor activities
Child terms with annotated genes: Vesicle trafficking > ER export trafficking > protein cargo receptor activities > P24 GPI-anchor protein cargo receptor complex > component p24-beta (4); Vesicle trafficking > ER export trafficking > protein cargo receptor activities > P24 GPI-anchor protein cargo receptor complex > component p24-delta (8)
